Pathway: Citrate cycle (TCA cycle) - Candidatus Ornithobacterium hominis
KEGG pathway ohm00020
Organism: Candidatus Ornithobacterium hominis (Prokaryotes > Bacteria > Bacteroidota > Ornithobacterium)
Genes are placed on KEGG's reference pathway by orthology. The organism may not use every step.
Only part of this genome's gene assignments is listed here.
Class: Metabolism > Carbohydrate metabolism

Citrate cycle, second carbon oxidation, 2-oxoglutarate => oxaloacetate (module M00011, complete in this genome)
(1) 2-Oxoglutarate + Enzyme N6-(lipoyl)lysine => [Dihydrolipoyllysine-residue succinyltransferase] S-succinyldihydrolipoyllysine. Reaction R00621 then R03316 or R01700.
(2) [Dihydrolipoyllysine-residue succinyltransferase] S-succinyldihydrolipoyllysine <=> Succinyl-CoA + Enzyme N6-(dihydrolipoyl)lysine. Reaction R02570.
(3) Enzyme N6-(dihydrolipoyl)lysine <=> Enzyme N6-(lipoyl)lysine. Enzyme N6-(dihydrolipoyl)lysine + NAD+ <=> Enzyme N6-(lipoyl)lysine + NADH + H+ (R07618, EC 1.8.1.4). Catalysed by dihydrolipoyl dehydrogenase: lpdA (MSHRCOH1_04170), lpdA (MSHRCOH1_04885).
* Alternative to steps 1-2: 2-Oxoglutarate <=> Succinyl-CoA. 2 Reduced ferredoxin + Succinyl-CoA + CO2 + 2 H+ <=> 2 Oxidized ferredoxin + 2-Oxoglutarate + CoA (R01197, EC 1.2.7.11, 1.2.7.3). Catalysed by 2-oxoglutarate/2-oxoacid ferredoxin oxidoreductase subunit beta: MSHRCOH1_06360.
(4) Succinyl-CoA <=> Succinate. ATP + Succinate + CoA <=> ADP + Orthophosphate + Succinyl-CoA (R00405, EC 6.2.1.5). Catalysed by succinyl-CoA synthetase alpha subunit: sucD (MSHRCOH1_01305); succinyl-CoA synthetase beta subunit: sucC (MSHRCOH1_02320).
(5) Succinate <=> Fumarate. Quinone + Succinate <=> Hydroquinone + Fumarate (R02164, EC 1.3.5.1). Catalysed by succinate dehydrogenase flavoprotein subunit: MSHRCOH1_02360; succinate dehydrogenase iron-sulfur subunit: MSHRCOH1_02365.
(6) Fumarate <=> (S)-Malate. (S)-Malate <=> Fumarate + H2O (R01082, EC 4.2.1.2). Catalysed by fumarate hydratase, class II: fumC (MSHRCOH1_00385).
(7) (S)-Malate => Oxaloacetate. Reaction R00342 or R00361.

Citrate cycle, first carbon oxidation, oxaloacetate => 2-oxoglutarate (module M00010, complete in this genome)
(1) Oxaloacetate + Acetyl-CoA <=> Citrate. Citrate + CoA <=> Acetyl-CoA + H2O + Oxaloacetate (R00351, EC 2.3.3.1). Catalysed by citrate synthase: MSHRCOH1_07355.
(2) Citrate <=> Isocitrate. Reaction R01325 then R01900 or R01324.
(3) Isocitrate => 2-Oxoglutarate. Isocitrate + NADP+ <=> Oxalosuccinate + NADPH + H+ (R01899, EC 1.1.1.42). Catalysed by isocitrate dehydrogenase: MSHRCOH1_05400. Then: Oxalosuccinate <=> 2-Oxoglutarate + CO2 (R00268, EC 1.1.1.42). Catalysed by isocitrate dehydrogenase: MSHRCOH1_05400. Alternatively: Isocitrate + NADP+ <=> 2-Oxoglutarate + CO2 + NADPH + H+ (R00267, EC 1.1.1.42). Catalysed by isocitrate dehydrogenase: MSHRCOH1_05400.

Further reactions
* Pyruvate <=> Acetyl-CoA. 2 Reduced ferredoxin + Acetyl-CoA + CO2 + 2 H+ <=> 2 Oxidized ferredoxin + Pyruvate + CoA (R01196, EC 1.2.7.11). Catalysed by 2-oxoglutarate/2-oxoacid ferredoxin oxidoreductase subunit beta: MSHRCOH1_06360.
* Pyruvate + Thiamin diphosphate => 2-(alpha-Hydroxyethyl)thiamine diphosphate. Pyruvate + Thiamin diphosphate <=> 2-(alpha-Hydroxyethyl)thiamine diphosphate + CO2 (R00014, EC 1.2.4.1). Catalysed by pyruvate dehydrogenase E1 component subunit alpha: pdhA (MSHRCOH1_08025); pyruvate dehydrogenase E1 component subunit beta: acoB (MSHRCOH1_06260).
* 2-(alpha-Hydroxyethyl)thiamine diphosphate + Enzyme N6-(lipoyl)lysine <=> [Dihydrolipoyllysine-residue acetyltransferase] S-acetyldihydrolipoyllysine + Thiamin diphosphate (R03270, EC 1.2.4.1). Catalysed by pyruvate dehydrogenase E1 component subunit alpha: pdhA; pyruvate dehydrogenase E1 component subunit beta: acoB.
* Oxaloacetate => Phosphoenolpyruvate. ATP + Oxaloacetate <=> ADP + Phosphoenolpyruvate + CO2 (R00341, EC 4.1.1.49). Catalysed by phosphoenolpyruvate carboxykinase (ATP): pckA (MSHRCOH1_02420).

Modules complete in this genome
* Citrate cycle, first carbon oxidation, oxaloacetate => 2-oxoglutarate (M00010)
* Citrate cycle, second carbon oxidation, 2-oxoglutarate => oxaloacetate (M00011)
